IMP biosynthesis via de novo pathway in Aminivibrio pyruvatiphilus

Class: Purine metabolism. Proteins placed by automatic annotation (unreviewed entries).

Sub-pathway: IMP from 5-formamido-1-(5-phospho-D-ribosyl)imidazole-4-carboxamide
Step 1 of 1: IMP cyclohydrolase (EC 3.5.4.10); phosphoribosylaminoimidazolecarboxamide formyltransferase (EC 2.1.2.3). Genes: purH (C8D99_10476, A0A4R8MDF4)
  IMP + H2O = 5-formamido-1-(5-phospho-D-ribosyl)imidazole-4-carboxamide [RHEA:18445]
  (6R)-10-formyltetrahydrofolate + 5-amino-1-(5-phospho-beta-D-ribosyl)imidazole-4-carboxamide = 5-formamido-1-(5-phospho-D-ribosyl)imidazole-4-carboxamide + (6S)-5,6,7,8-tetrahydrofolate [RHEA:22192]

Sub-pathway: N(1)-(5-phospho-D-ribosyl)glycinamide from 5-phospho-alpha-D-ribose 1-diphosphate
Step 1 of 2: amidophosphoribosyltransferase (EC 2.4.2.14). Genes: purF (C8D99_10473, A0A4R8M8I2)
  5-phospho-beta-D-ribosylamine + L-glutamate + diphosphate = 5-phospho-alpha-D-ribose 1-diphosphate + L-glutamine + H2O [RHEA:14905]
Step 2 of 2: phosphoribosylamine--glycine ligase (EC 6.3.4.13). Genes: purD (C8D99_10477, A0A4R8MCB1)
  5-phospho-beta-D-ribosylamine + glycine + ATP = N(1)-(5-phospho-beta-D-ribosyl)glycinamide + ADP + phosphate + H(+) [RHEA:17453]

Sub-pathway: N(2)-formyl-N(1)-(5-phospho-D-ribosyl)glycinamide from N(1)-(5-phospho-D-ribosyl)glycinamide (10-formyl THF route)
Step 1 of 1: phosphoribosylglycinamide formyltransferase 1 (EC 2.1.2.2). Genes: purN (C8D99_10475, A0A4R8MDB2)
  N(1)-(5-phospho-beta-D-ribosyl)glycinamide + (6R)-10-formyltetrahydrofolate = N(2)-formyl-N(1)-(5-phospho-beta-D-ribosyl)glycinamide + (6S)-5,6,7,8-tetrahydrofolate + H(+) [RHEA:15053]

Sub-pathway: 5-amino-1-(5-phospho-D-ribosyl)imidazole from N(2)-formyl-N(1)-(5-phospho-D-ribosyl)glycinamide
Step 1 of 2: phosphoribosylformylglycinamidine synthase (EC 6.3.5.3). Genes: purS (C8D99_10470, A0A4R8M8H8), purL (C8D99_10472, A0A4R8MC30)
  N(2)-formyl-N(1)-(5-phospho-beta-D-ribosyl)glycinamide + L-glutamine + ATP + H2O = 2-formamido-N(1)-(5-O-phospho-beta-D-ribosyl)acetamidine + L-glutamate + ADP + phosphate + H(+) [RHEA:17129]
Step 1 of 2: phosphoribosylformylglycinamidine synthase (EC 6.3.5.3); glutaminase (EC 3.5.1.2). Genes: purQ (C8D99_10471, A0A4V3HGL0)
  N(2)-formyl-N(1)-(5-phospho-beta-D-ribosyl)glycinamide + L-glutamine + ATP + H2O = 2-formamido-N(1)-(5-O-phospho-beta-D-ribosyl)acetamidine + L-glutamate + ADP + phosphate + H(+) [RHEA:17129]
  L-glutamine + H2O = L-glutamate + NH4(+) [RHEA:15889]
Step 2 of 2: phosphoribosylformylglycinamidine cyclo-ligase (EC 6.3.3.1). Genes: purM (C8D99_10474, A0A4R8M9D6)
  2-formamido-N(1)-(5-O-phospho-beta-D-ribosyl)acetamidine + ATP = 5-amino-1-(5-phospho-beta-D-ribosyl)imidazole + ADP + phosphate + H(+) [RHEA:23032]

Sub-pathway: 5-amino-1-(5-phospho-D-ribosyl)imidazole-4-carboxylate from 5-amino-1-(5-phospho-D-ribosyl)imidazole (N5-CAIR route)
Step 2 of 2: 5-(carboxyamino)imidazole ribonucleotide mutase (EC 5.4.99.18). Genes: purE (C8D99_10478, A0A4R8MA04)
  5-carboxyamino-1-(5-phospho-D-ribosyl)imidazole + H(+) = 5-amino-1-(5-phospho-D-ribosyl)imidazole-4-carboxylate [RHEA:13193]

Sub-pathway: 5-amino-1-(5-phospho-D-ribosyl)imidazole-4-carboxamide from 5-amino-1-(5-phospho-D-ribosyl)imidazole-4-carboxylate
Step 1 of 2: phosphoribosylaminoimidazolesuccinocarboxamide synthase (EC 6.3.2.6). Genes: purC (C8D99_10469, A0A4R8M8E1)
  5-amino-1-(5-phospho-D-ribosyl)imidazole-4-carboxylate + L-aspartate + ATP = (2S)-2-[5-amino-1-(5-phospho-beta-D-ribosyl)imidazole-4-carboxamido]succinate + ADP + phosphate + 2 H(+) [RHEA:22628]
Step 2 of 2: adenylosuccinate lyase (EC 4.3.2.2). Genes: C8D99_1049 (A0A4V6QDA5)
  N(6)-(1,2-dicarboxyethyl)-AMP = fumarate + AMP [RHEA:16853]
  (2S)-2-[5-amino-1-(5-phospho-beta-D-ribosyl)imidazole-4-carboxamido]succinate = 5-amino-1-(5-phospho-beta-D-ribosyl)imidazole-4-carboxamide + fumarate [RHEA:23920]
